Tryptophan metabolism in Megasphaera elsdenii DSM 20460
Subsystem of AGORA2 Megasphaera elsdenii DSM 20460, a genome-scale metabolic model of Megasphaera elsdenii DSM 20460, version 2.01. It holds 9 reactions and 14 genes.
Reactions are grouped by the subsystem they have in other AGORA2 strains.

reaction | equation | compartment | EC | gene rule | PMID
Acetyl Coenzyme A C-Acetyltransferase | 2 Acetyl-CoA <=> Acetoacetyl-CoA + CoA | cytoplasm | 2.3.1.9 | g.28311.CDS.1305 or g.28311.CDS.1628 or g.28311.CDS.1305 or g.28311.CDS.1628 | -
anthranilate synthase | chorismate + L-glutamine => anthranilate + L-glutamate + H+ + Pyruvate | cytoplasm | 4.1.3.27 | 907.4.614_2.peg or 907.4.615_1.peg | -
anthranilate phosphoribosyltransferase | anthranilate + 5-Phospho-alpha-D-ribose 1-diphosphate => Diphosphate + N-(5-Phospho-D-ribosyl)anthranilate | cytoplasm | 2.4.2.18 | 907.4.481_5.peg or 907.4.613_5.peg | -
phosphoribosylanthranilate isomerase | N-(5-Phospho-D-ribosyl)anthranilate <=> 1-(2-Carboxyphenylamino)-1-deoxy-D-ribulose 5-phosphate | cytoplasm | 5.3.1.24 | 907.4.611_6.peg | -
indole-3-glycerol-phosphate synthase | 1-(2-Carboxyphenylamino)-1-deoxy-D-ribulose 5-phosphate + H+ => C-(3-Indolyl)-glycerol 3-phosphate + CO2 + H2O | cytoplasm | 4.1.1.48 | 907.4.612_9.peg | -
tryptophan synthase (indoleglycerol phosphate) | C-(3-Indolyl)-glycerol 3-phosphate + L-serine => Glyceraldehyde 3-phosphate + H2O + L-tryptophan | cytoplasm | 4.2.1.20 | 907.4.609_10.peg or 907.4.610_11.peg | -
tryptophan synthase (indoleglycerol phosphate) | C-(3-Indolyl)-glycerol 3-phosphate => Glyceraldehyde 3-phosphate + Indole | cytoplasm | 4.1.2.8, 4.2.1.20 | g.28311.CDS.490 and g.28311.CDS.688 | -
tryptophan synthase (indole) | Indole + L-serine => H2O + L-tryptophan | cytoplasm | 4.2.1.122, 4.2.1.20 | g.28311.CDS.490 and g.28311.CDS.688 | -
anthranilate synthase 2 | chorismate + Ammonium => anthranilate + H2O + H+ + Pyruvate | cytoplasm | 4.1.3.27 | g.28311.CDS.268 and g.28311.CDS.261 | -

Genes: g.28311.CDS.1305, g.28311.CDS.1628, 907.4.481_5.peg, 907.4.613_5.peg, 907.4.614_2.peg, 907.4.615_1.peg, g.28311.CDS.268, g.28311.CDS.261, 907.4.612_9.peg, 907.4.611_6.peg, 907.4.609_10.peg, 907.4.610_11.peg, g.28311.CDS.490, g.28311.CDS.688